One subsystem of EMBL GEMs Saprospira grandis str Lewin, a genome-scale metabolic model of Saprospira grandis str Lewin: 9 reactions and 5 genes.
The model file names no subsystems; reactions are grouped by the subsystem or pathway that their identifiers have in BiGG, VMH, KEGG or MetaCyc, so a group may be only a fragment of its pathway.

reaction | equation | compartment | EC | gene rule | PMID
3-hydroxyisobutyryl-CoA hydrolase | H2O + (S)-3-Hydroxyisobutyryl-CoA => CoA + H+ + 3-Hydroxy-2-methylpropanoate | cytosol | 3.1.2.4 | - | -
Acyl CoA dehydrogenase  isobutyryl CoA | O2 + 2 Isobutyryl-CoA => 2 H2O + 2 2-Methylprop-2-enoyl-CoA | cytosol | 1.3.99.2 | WP_015692567.1 | -
Isoleucine transaminase | 2-Oxoglutarate + L-Isoleucine <=> (S)-3-Methyl-2-oxopentanoate + L-Glutamate | cytosol | 2.6.1.42 | WP_015692675.1 | -
Leucine transaminase | 2-Oxoglutarate + L-Leucine <=> 4-Methyl-2-oxopentanoate + L-Glutamate | cytosol | 2.6.1.67 | WP_015692675.1 | -
Valine transaminase | 2-Oxoglutarate + L-Valine <=> 3-Methyl-2-oxobutanoate + L-Glutamate | cytosol | 2.6.1.6 | WP_015692675.1 | -
L-threonine deaminase | L-Threonine => 2-Oxobutanoate + Ammonium | cytosol | 4.3.1.19 | WP_015691777.1 or WP_015692074.1 or WP_015694448.1 | -
2-aceto-2-hydroxybutanoate synthase | 2-Oxobutanoate + H+ + Pyruvate => (S)-2-Aceto-2-hydroxybutanoate + CO2 | cytosol | 2.2.1.6 | - | -
Ketol-acid reductoisomerase (2-Acetolactate) | (S)-2-Aceto-2-hydroxybutanoate + H+ + NADPH <=> (R)-2,3-Dihydroxy-3-methylpentanoate + NADP+ | cytosol | 1.1.1.86 | - | -
Dihydroxy-acid dehydratase (2,3-dihydroxy-3-methylpentanoate) | (R)-2,3-Dihydroxy-3-methylpentanoate => (S)-3-Methyl-2-oxopentanoate + H2O | cytosol | 4.2.1.9 | - | -

Subsystem: Valine, leucine, and isoleucine metabolism